IMP biosynthesis via de novo pathway in Frigidibacter albus

Class: Purine metabolism. Proteins placed by automatic annotation (unreviewed entries).

Sub-pathway: IMP from 5-formamido-1-(5-phospho-D-ribosyl)imidazole-4-carboxamide
Step 1 of 1: IMP cyclohydrolase (EC 3.5.4.10); phosphoribosylaminoimidazolecarboxamide formyltransferase (EC 2.1.2.3). Genes: purH (GS660_11495, A0A6L8VJ41)
  IMP + H2O = 5-formamido-1-(5-phospho-D-ribosyl)imidazole-4-carboxamide [RHEA:18445]
  (6R)-10-formyltetrahydrofolate + 5-amino-1-(5-phospho-beta-D-ribosyl)imidazole-4-carboxamide = 5-formamido-1-(5-phospho-D-ribosyl)imidazole-4-carboxamide + (6S)-5,6,7,8-tetrahydrofolate [RHEA:22192]

Sub-pathway: N(1)-(5-phospho-D-ribosyl)glycinamide from 5-phospho-alpha-D-ribose 1-diphosphate
Step 1 of 2: amidophosphoribosyltransferase (EC 2.4.2.14). Genes: purF (GS660_13545, A0A6L8VIS3)
  5-phospho-beta-D-ribosylamine + L-glutamate + diphosphate = 5-phospho-alpha-D-ribose 1-diphosphate + L-glutamine + H2O [RHEA:14905]
Step 2 of 2: phosphoribosylamine--glycine ligase (EC 6.3.4.13). Genes: purD (GS660_13355, A0A6L8VIC3)
  5-phospho-beta-D-ribosylamine + glycine + ATP = N(1)-(5-phospho-beta-D-ribosyl)glycinamide + ADP + phosphate + H(+) [RHEA:17453]

Sub-pathway: N(2)-formyl-N(1)-(5-phospho-D-ribosyl)glycinamide from N(1)-(5-phospho-D-ribosyl)glycinamide (10-formyl THF route)
Step 1 of 1: phosphoribosylglycinamide formyltransferase 1 (EC 2.1.2.2). Genes: purN (GS660_08395, A0A6L8VFH8)
  N(1)-(5-phospho-beta-D-ribosyl)glycinamide + (6R)-10-formyltetrahydrofolate = N(2)-formyl-N(1)-(5-phospho-beta-D-ribosyl)glycinamide + (6S)-5,6,7,8-tetrahydrofolate + H(+) [RHEA:15053]

Sub-pathway: 5-amino-1-(5-phospho-D-ribosyl)imidazole from N(2)-formyl-N(1)-(5-phospho-D-ribosyl)glycinamide
Step 1 of 2: phosphoribosylformylglycinamidine synthase (EC 6.3.5.3). Genes: purS (GS660_03350, A0A6L8VD08), purL (GS660_16410, A0A6L8VMT1)
  N(2)-formyl-N(1)-(5-phospho-beta-D-ribosyl)glycinamide + L-glutamine + ATP + H2O = 2-formamido-N(1)-(5-O-phospho-beta-D-ribosyl)acetamidine + L-glutamate + ADP + phosphate + H(+) [RHEA:17129]
Step 1 of 2: phosphoribosylformylglycinamidine synthase (EC 6.3.5.3); glutaminase (EC 3.5.1.2). Genes: purQ (GS660_02645, A0A6L8VE69)
  N(2)-formyl-N(1)-(5-phospho-beta-D-ribosyl)glycinamide + L-glutamine + ATP + H2O = 2-formamido-N(1)-(5-O-phospho-beta-D-ribosyl)acetamidine + L-glutamate + ADP + phosphate + H(+) [RHEA:17129]
  L-glutamine + H2O = L-glutamate + NH4(+) [RHEA:15889]
Step 2 of 2: phosphoribosylformylglycinamidine cyclo-ligase (EC 6.3.3.1). Genes: purM (GS660_08390, A0A6L8VHD2)
  2-formamido-N(1)-(5-O-phospho-beta-D-ribosyl)acetamidine + ATP = 5-amino-1-(5-phospho-beta-D-ribosyl)imidazole + ADP + phosphate + H(+) [RHEA:23032]

Sub-pathway: 5-amino-1-(5-phospho-D-ribosyl)imidazole-4-carboxylate from 5-amino-1-(5-phospho-D-ribosyl)imidazole (N5-CAIR route)
Step 1 of 2: 5-(carboxyamino)imidazole ribonucleotide synthase (EC 6.3.4.18). Genes: purK (GS660_07370, A0A6L8VGU4)
  5-amino-1-(5-phospho-beta-D-ribosyl)imidazole + hydrogencarbonate + ATP = 5-carboxyamino-1-(5-phospho-D-ribosyl)imidazole + ADP + phosphate + 2 H(+) [RHEA:19317]
Step 2 of 2: 5-(carboxyamino)imidazole ribonucleotide mutase (EC 5.4.99.18). Genes: purE (GS660_07375, A0A6L8VEZ1)
  5-carboxyamino-1-(5-phospho-D-ribosyl)imidazole + H(+) = 5-amino-1-(5-phospho-D-ribosyl)imidazole-4-carboxylate [RHEA:13193]

Sub-pathway: 5-amino-1-(5-phospho-D-ribosyl)imidazole-4-carboxamide from 5-amino-1-(5-phospho-D-ribosyl)imidazole-4-carboxylate
Step 1 of 2: phosphoribosylaminoimidazolesuccinocarboxamide synthase (EC 6.3.2.6). Genes: purC (GS660_03360, A0A6L8VCU0)
  5-amino-1-(5-phospho-D-ribosyl)imidazole-4-carboxylate + L-aspartate + ATP = (2S)-2-[5-amino-1-(5-phospho-beta-D-ribosyl)imidazole-4-carboxamido]succinate + ADP + phosphate + 2 H(+) [RHEA:22628]
Step 2 of 2: adenylosuccinate lyase (EC 4.3.2.2). Genes: GS660_04460 (A0A6L8VGK3)
  (2S)-2-[5-amino-1-(5-phospho-beta-D-ribosyl)imidazole-4-carboxamido]succinate = 5-amino-1-(5-phospho-beta-D-ribosyl)imidazole-4-carboxamide + fumarate [RHEA:23920]
  N(6)-(1,2-dicarboxyethyl)-AMP = fumarate + AMP [RHEA:16853]

Sub-pathway: formate from 10-formyl-5,6,7,8-tetrahydrofolate
Step 1 of 1: formyltetrahydrofolate deformylase (EC 3.5.1.10). Genes: purU (GS660_10205, A0A6L8VGW0), purU (GS660_13360, A0A6L8VK43)
  (6R)-10-formyltetrahydrofolate + H2O = (6S)-5,6,7,8-tetrahydrofolate + formate + H(+) [RHEA:19833]
